Organism: Pisum sativum
Source: MapMan bin assignment (PLAZA 5.0)

Genes assigned to this bin (1):
- Psat5g059680

MapMan bin: Protein modification > lipidation > Cys-linked prenylation > farnesyl-L-cysteine lyase (FLCY)
Identifier: 18.3.2.2
Parent bin: Protein modification > lipidation > Cys-linked prenylation
